Organism: Physcomitrium patens
Source: MapMan bin assignment (MapMan store resource 542)

SCHENGEN (SGN) signal transduction chain (1):
pp3c16_24250v3.1

MapMan bin: Cell wall organisation > Casparian strip formation
Identifier: 21.10
Parent bin: Cell wall organisation
Child terms with annotated genes: Cell wall organisation > Casparian strip formation > SCHENGEN (SGN) signal transduction chain (1)
